# External stimuli response > pathogen > defense mechanisms > defensin activities > defensin (PDF2)

Organism: Spirodela polyrhiza
Source: MapMan bin assignment (MapMan store resource 545)

Genes assigned to this bin (4):
spipo16g0028000, spipo1g0050400, spipo5g0045700, spipo7g0028000

Identifier: 26.9.3.2.2
Parent bin: External stimuli response > pathogen > defense mechanisms > defensin activities
